EMBL GEMs Novosphingobium lentum NBRC 107847: Nitrogen metabolism
Organism: Novosphingobium lentum NBRC 107847
8 reactions and 4 genes.
The model file names no subsystems; reactions are grouped by the subsystem or pathway that their identifiers have in BiGG, VMH, KEGG or MetaCyc, so a group may be only a fragment of its pathway.

1. Allantoinase (ALLTN), EC 3.5.2.5
   Allantoin + H2O -> Allantoate + H+  (cytosol)
   Genes: WP_068072081.1

2. GLYCL 2 (GLYCL_2), EC 2.1.2.10
   CO2 + 5,10-Methylenetetrahydrofolate + NADH + Ammonium -> Glycine + NAD+ + 5,6,7,8-Tetrahydrofolate  (cytosol)
   Genes: WP_084355912.1

3. Nitrate reductase (Menaquinol-8) (periplasm) (NO3R2bpp), EC 1.7.99.4
   Menaquinol 8 [cytosol] + Nitrate [periplasm] -> Menaquinone 8 [cytosol] + H2O [periplasm] + Nitrite [periplasm]

4. Nitrite Reductase (Menaquinole-8, periplasm) (NTRIR4pp)
   3 Menaquinol 8 [cytosol] + 2 H+ [periplasm] + Nitrite [periplasm] -> 3 Menaquinone 8 [cytosol] + 2 H2O [periplasm] + Ammonium [periplasm]

5. Nitric oxide dioxygenase (NODOx), EC 1.14.12.17
   NADH + 2 Nitric oxide + 2 O2 -> H+ + NAD+ + 2 Nitrate  (cytosol)
   Genes: WP_068070696.1

6. Ferredoxin-nitrate reductase (NAR_syn), EC 1.7.7.2
   2 H+ + Nitrate + 2 Reduced ferredoxin -> H2O + Nitrite + 2 Oxidized ferredoxin  (cytosol)
   Genes: WP_084356004.1

7. Nitric oxide dioxygenase (NODOy), EC 1.14.12.17
   NADPH + 2 Nitric oxide + 2 O2 -> H+ + NADP+ + 2 Nitrate  (cytosol)
   Genes: WP_068070696.1

8. Ureidoglycolate hydrolase (UGLYCH), EC 3.5.3.19
   2 H+ + H2O + (-)-Ureidoglycolate -> CO2 + Glyoxylate + 2 Ammonium  (cytosol)

Genes: WP_068072081.1, WP_084355912.1, WP_084356004.1, WP_068070696.1